FAD biosynthesis in Flagellimonas aquimarina

Class: Cofactor biosynthesis. Proteins placed by automatic annotation (unreviewed entries).

Sub-pathway: FAD from FMN
Step 1 of 1: FAD synthase (EC 2.7.7.2); riboflavin kinase (EC 2.7.1.26). Genes: DKG77_01435 (A0A316L088)
  FMN + ATP + H(+) = FAD + diphosphate [RHEA:17237]
  riboflavin + ATP = FMN + ADP + H(+) [RHEA:14357]
